# Aminoacyl-tRNA biosynthesis - Candidatus Borrelia mahuryensis
KEGG pathway borr00970
Organism: Candidatus Borrelia mahuryensis (Prokaryotes > Bacteria > Spirochaetota > Borrelia)
The steps and any description are KEGG's general ones. This genome's genes are matched to them by orthology.
Only part of this genome's gene assignments is listed here.
Class: Genetic Information Processing > Translation

[Reactions]
  L-Asparagine => L-Asparaginyl-tRNA(Asn). ATP + L-Asparagine + tRNA(Asn) <=> AMP + Diphosphate + L-Asparaginyl-tRNA(Asn) (R03648, EC 6.1.1.22). Catalysed by asparaginyl-tRNA synthetase: asnS (F0310_00480).
  L-Asparaginyl-tRNA(Asn) => L-Aspartyl-tRNA(Asn). L-Asparaginyl-tRNA(Asn) + L-Glutamate + Orthophosphate + ADP <=> L-Aspartyl-tRNA(Asn) + L-Glutamine + ATP + H2O (R04212, EC 6.3.5.6). Catalysed by aspartyl-tRNA(Asn)/glutamyl-tRNA(Gln) amidotransferase subunit A: gatA (F0310_01670); aspartyl-tRNA(Asn)/glutamyl-tRNA(Gln) amidotransferase subunit B: gatB (F0310_01665); aspartyl-tRNA(Asn)/glutamyl-tRNA(Gln) amidotransferase subunit C: gatC (F0310_01675).
  L-Cysteine => L-Cysteinyl-tRNA(Cys). ATP + L-Cysteine + tRNA(Cys) <=> AMP + Diphosphate + L-Cysteinyl-tRNA(Cys) (R03650, EC 6.1.1.16). Catalysed by cysteinyl-tRNA synthetase: F0310_02955.
  Glutaminyl-tRNA => L-Glutamyl-tRNA(Gln). Glutaminyl-tRNA + L-Glutamate + Orthophosphate + ADP <=> L-Glutamyl-tRNA(Gln) + L-Glutamine + ATP + H2O (R03905, EC 6.3.5.7). Catalysed by aspartyl-tRNA(Asn)/glutamyl-tRNA(Gln) amidotransferase subunit A: gatA; aspartyl-tRNA(Asn)/glutamyl-tRNA(Gln) amidotransferase subunit B: gatB; aspartyl-tRNA(Asn)/glutamyl-tRNA(Gln) amidotransferase subunit C: gatC.
  L-Leucine => L-Leucyl-tRNA. ATP + L-Leucine + tRNA(Leu) <=> AMP + Diphosphate + L-Leucyl-tRNA (R03657, EC 6.1.1.4). Catalysed by leucyl-tRNA synthetase: leuS (F0310_01225).
  L-Lysine => L-Lysyl-tRNA. ATP + L-Lysine + tRNA(Lys) <=> AMP + Diphosphate + L-Lysyl-tRNA (R03658, EC 6.1.1.6). Catalysed by lysyl-tRNA synthetase, class I: lysS (F0310_03255).
  L-Methionine => L-Methionyl-tRNA. ATP + L-Methionine + tRNA(Met) <=> AMP + Diphosphate + L-Methionyl-tRNA (R03659, EC 6.1.1.10). Catalysed by methionyl-tRNA synthetase: metG (F0310_02905).
  L-Methionyl-tRNA + 10-Formyltetrahydrofolate <=> Tetrahydrofolate + N-Formylmethionyl-tRNA (R03940, EC 2.1.2.9). Catalysed by methionyl-tRNA formyltransferase: fmt (F0310_00305).
  L-Serine => L-Seryl-tRNA(Ser). ATP + L-Serine + tRNA(Ser) <=> AMP + Diphosphate + L-Seryl-tRNA(Ser) (R03662, EC 6.1.1.11). Catalysed by seryl-tRNA synthetase: serS (F0310_01090).
  L-Tryptophan => L-Tryptophanyl-tRNA(Trp). ATP + L-Tryptophan + tRNA(Trp) <=> AMP + Diphosphate + L-Tryptophanyl-tRNA(Trp) (R03664, EC 6.1.1.2). Catalysed by tryptophanyl-tRNA synthetase: trpS (F0310_00025).
  L-Valine => L-Valyl-tRNA(Val). ATP + L-Valine + tRNA(Val) <=> AMP + Diphosphate + L-Valyl-tRNA(Val) (R03665, EC 6.1.1.9). Catalysed by valyl-tRNA synthetase: valS (F0310_03665).
  L-Aspartate => L-Aspartyl-tRNA(Asp). tRNA(Asp) + L-Aspartate + ATP <=> L-Aspartyl-tRNA(Asp) + Diphosphate + AMP (R05577, EC 6.1.1.12). Catalysed by aspartyl-tRNA synthetase: aspS (F0310_02185).
  L-Serine => L-Seryl-tRNA(Sec). ATP + L-Serine + tRNA(Sec) <=> AMP + Diphosphate + L-Seryl-tRNA(Sec) (R08218, EC 6.1.1.11). Catalysed by seryl-tRNA synthetase: serS.

[Other genes on the map]
  F0310_03510: tRNA-Tyr [K14236]
